Pathway: Oxidative phosphorylation - Neodiprion lecontei (redheaded pine sawfly)
KEGG pathway nlo00190
Organism: Neodiprion lecontei (redheaded pine sawfly) (Eukaryotes > Animals > Insects > Hymenoptera)
The steps and any description are KEGG's general ones. This genome's genes are matched to them by orthology.
Class: Metabolism > Energy metabolism

Reactions
* Succinate + Quinone => Fumarate + Hydroquinone. Quinone + Succinate <=> Hydroquinone + Fumarate (R02164, EC 1.3.5.1). Catalysed by succinate dehydrogenase (ubiquinone) flavoprotein subunit: 107228139, SdhA (107228141); succinate dehydrogenase (ubiquinone) iron-sulfur subunit: 107220894, SdhB (107221647); succinate dehydrogenase (ubiquinone) cytochrome b560 subunit: 107225757; succinate dehydrogenase (ubiquinone) membrane anchor subunit: SdhD (107224943).
* Ubiquinone + NADH + H+ => Ubiquinol + NAD+. Ubiquinone + NADH + H+ + 4 H+ <=> Ubiquinol + NAD+ + 4 H+ (R11945, EC 7.1.1.2). Catalysed by NADH-ubiquinone oxidoreductase chain 5: 107220241; NADH dehydrogenase (ubiquinone) Fe-S protein 1: ND-75 (107222022); NADH dehydrogenase (ubiquinone) Fe-S protein 2: 107217693, 107217697; NADH dehydrogenase (ubiquinone) Fe-S protein 3: ND-30 (107222522); NADH dehydrogenase (ubiquinone) Fe-S protein 7: 107227468; NADH dehydrogenase (ubiquinone) Fe-S protein 8: ND-23 (107226102); NADH dehydrogenase (ubiquinone) flavoprotein 1: ND-51 (107226006); NADH dehydrogenase (ubiquinone) flavoprotein 2: ND-24 (107226782).
* Ubiquinone + Succinate <=> Ubiquinol + Fumarate (R13223, EC 1.3.5.1). Catalysed by succinate dehydrogenase (ubiquinone) flavoprotein subunit: 107228139, SdhA; succinate dehydrogenase (ubiquinone) iron-sulfur subunit: 107220894, SdhB.

Other genes on the map
* Vha36-1 (107216780): V-type proton ATPase subunit D [K02149]
* COX7C (107216844): cytochrome c oxidase subunit 7C, mitochondrial [K02272]
* Vha44 (107217198): V-type proton ATPase subunit C isoform X1 [K02148]
* UQCR-Q (107217239): cytochrome b-c1 complex subunit 8 [K00418]
* 107217641: cytochrome b-c1 complex subunit 7 isoform X1 [K00417]
* 107217719: ATP synthase subunit d, mitochondrial [K02138]
* UQCR-C2 (107217743): cytochrome b-c1 complex subunit 2, mitochondrial [K00415]
* 107217914: V-type proton ATPase subunit e 2-like [K02153]
* Vha16 (107217986): V-type proton ATPase 16 kDa proteolipid subunit [K02155]
* ND-MWFE (107218239): uncharacterized protein LOC107218239 [K03945]
* 107218391: ATP synthase subunit g, mitochondrial [K02140]
* ND-39 (107218530): NADH dehydrogenase [ubiquinone] 1 alpha subcomplex subunit 9, mitochondrial [K03953]
* ND-13B (107218654): NADH dehydrogenase [ubiquinone] 1 alpha subcomplex subunit 5 [K03949]
* ND-B15 (107218659): NADH dehydrogenase [ubiquinone] 1 beta subcomplex subunit 4 [K03960]
* ND-B17 (107218711): uncharacterized protein LOC107218711 [K03962]
* ATPsynF (107218756): putative ATP synthase subunit f, mitochondrial [K02130]
* 107218816: LOW QUALITY PROTEIN: cytochrome c oxidase subunit 1-like [K02256; EC 7.1.1.9]
* ATPsynO (107218970): ATP synthase subunit O, mitochondrial [K02137]
* 107219064: V-type proton ATPase catalytic subunit A [K02145; EC 7.1.2.2]
* ND-ACP (107219274): acyl carrier protein, mitochondrial isoform X1 [K03955]
* 107219281: cytochrome c oxidase subunit 6A2, mitochondrial [K02266]
* 107219743: V-type proton ATPase subunit S1 [K03662]
* ND-ASHI (107219873): NADH dehydrogenase [ubiquinone] 1 beta subcomplex subunit 8, mitochondrial [K03964]
* 107220031: cytochrome c oxidase assembly protein COX15 homolog isoform X1 [K02259; EC 1.17.99.9]
* ND-SGDH (107220035): NADH dehydrogenase [ubiquinone] 1 beta subcomplex subunit 5, mitochondrial [K03961]
* 107220082: V-type proton ATPase subunit D [K02149]
* Vha55 (107220087): V-type proton ATPase subunit B [K02147]
* ATPsynbeta (107220308): ATP synthase subunit beta, mitochondrial [K02133; EC 7.1.2.2]
* ND-42 (107220342): NADH dehydrogenase [ubiquinone] 1 alpha subcomplex subunit 10, mitochondrial [K03954]
* ND-B14 (107220390): NADH dehydrogenase [ubiquinone] 1 alpha subcomplex subunit 6 [K03950]
* VhaSFD (107220411): V-type proton ATPase subunit H isoform X1 [K02144]
* Vha26 (107220566): V-type proton ATPase subunit E [K02150]
* ND-13A (107220758): NADH dehydrogenase [ubiquinone] iron-sulfur protein 6, mitochondrial [K03939]
* 107220891: protein stunted-like isoform X2 [K02135]
* ND-B22 (107221120): NADH dehydrogenase [ubiquinone] 1 beta subcomplex subunit 9 [K03965]
* Cyt-c1 (107221465): cytochrome c1, heme protein, mitochondrial [K00413]
* VhaPPA1-1 (107221690): V-type proton ATPase 21 kDa proteolipid subunit [K03661]
* 107221805: cytochrome b-c1 complex subunit Rieske, mitochondrial-like [K00411; EC 7.1.1.8]
* Cox11 (107221850): cytochrome c oxidase assembly protein COX11, mitochondrial [K02258]
* ND-15 (107221970): uncharacterized protein LOC107221970 [K03938]
* ND-PDSW (107222070): NADH dehydrogenase [ubiquinone] 1 beta subcomplex subunit 10 [K03966]
* blw (107222096): ATP synthase subunit alpha, mitochondrial [K02132]
* VhaAC39-1 (107222243): V-type proton ATPase subunit d [K02146]
* ND-MNLL (107222297): NADH dehydrogenase [ubiquinone] 1 beta subcomplex subunit 1 [K03957]
* 107222392: cytochrome c-2 [K08738]
* 107222407: cytochrome c-1-like [K08738]
* Vha100-2 (107222619): V-type proton ATPase 116 kDa subunit a1 isoform X1 [K02154]
* ATPsyngamma (107222718): ATP synthase subunit gamma, mitochondrial [K02136]
* 107223017: V-type proton ATPase catalytic subunit A-like [K02145; EC 7.1.2.2]
* ND-B8 (107223032): NADH dehydrogenase [ubiquinone] 1 alpha subcomplex subunit 2 [K03946]
* ox (107223153): cytochrome b-c1 complex subunit 9 isoform X1 [K00419]
* ATPsyndelta (107223444): ATP synthase subunit delta, mitochondrial [K02134]
* COX6B (107223583): cytochrome c oxidase subunit 12, mitochondrial [K02267]
* ATPsynC (107223773): ATP synthase lipid-binding protein, mitochondrial [K02128]
* Vha13 (107223857): V-type proton ATPase subunit G [K02152]
* 107224231: NADH dehydrogenase [ubiquinone] 1 alpha subcomplex subunit 7 [K03951]
* COX5A (107224899): cytochrome c oxidase subunit 5A, mitochondrial [K02264]
* ATPsynCF6 (107224944): ATP synthase-coupling factor 6, mitochondrial [K02131]
* ATPsynE (107224946): uncharacterized protein LOC107224946 [K02129]
* NP15.6 (107225045): NADH dehydrogenase [ubiquinone] 1 beta subcomplex subunit 11, mitochondrial [K11351]
* ATPsynB (107225174): ATP synthase subunit b, mitochondrial [K02127]
* Vha100-1 (107225179): V-type proton ATPase 116 kDa subunit a1 isoform X1 [K02154]
* ND-B12 (107225844): NADH dehydrogenase [ubiquinone] 1 beta subcomplex subunit 3 [K03959]
* 107226063: cytochrome c oxidase subunit 4 isoform 1, mitochondrial-like [K02263]
* ND-B18 (107226081): NADH dehydrogenase [ubiquinone] 1 beta subcomplex subunit 7 [K03963]
* ND-MLRQ (107226294): cytochrome c oxidase subunit NDUFA4 [K03948]
* Vha14-1 (107226653): V-type proton ATPase subunit F 1 isoform X1 [K02151]
* ND-19 (107226727): NADH dehydrogenase [ubiquinone] 1 alpha subcomplex subunit 8 [K03952]
* ND-B17.2 (107226770): probable NADH dehydrogenase [ubiquinone] 1 alpha subcomplex subunit 12 [K11352]
* ND-B14.5B (107227124): NADH dehydrogenase [ubiquinone] 1 subunit C2 [K03968]
* ND-B14.7 (107227299): uncharacterized protein LOC107227299 [K03956]
* Cox10 (107227374): protoheme IX farnesyltransferase, mitochondrial isoform X1 [K02257; EC 2.5.1.141]
* ND-B16.6 (107227571): NADH dehydrogenase [ubiquinone] 1 alpha subcomplex subunit 13 [K11353]
* COX4 (107227588): cytochrome c oxidase subunit 4 isoform 1, mitochondrial [K02263]
* 107227840: cytochrome c oxidase subunit 5B, mitochondrial [K02265]
* ND-18 (107227982): NADH dehydrogenase [ubiquinone] iron-sulfur protein 4, mitochondrial [K03937]
* RFeSP (107227983): cytochrome b-c1 complex subunit Rieske, mitochondrial isoform X1 [K00411; EC 7.1.1.8]
* Nurf-38 (107228028): inorganic pyrophosphatase [K11726; EC 3.6.1.1]
* 124293275: LOW QUALITY PROTEIN: cytochrome c oxidase subunit 1-like [K02256; EC 7.1.1.9]
* 124294712: LOW QUALITY PROTEIN: cytochrome b-like [K00412]
* 124296036: LOW QUALITY PROTEIN: cytochrome c oxidase subunit 1-like [K02256; EC 7.1.1.9]

Compounds on the reference map, across all species
H2O; ATP; NAD+; NADH; Oxygen; ADP; Orthophosphate; Diphosphate; Succinate; H+; Fumarate; Triphosphate

Modules complete in this genome
* NADH dehydrogenase (ubiquinone) Fe-S protein/flavoprotein complex, mitochondria (M00143)
* Succinate dehydrogenase (ubiquinone) (M00148)
* Cytochrome bc1 complex respiratory unit (M00151)
* V-type ATPase, eukaryotes (M00160)
